Gallimonas_merdigallinarum_corn_gapFilled_adapted (ParkinsonLab/Chicken_microbiome): D-galactose degradation I (Leloir pathway)
Organism: Candidatus Gallimonas merdigallinarum
8 reactions and 3 genes.

1. UDPglucose:alpha-D-galactose-1-phosphate uridylyltransferase, EC 2.7.7.12
   UDP-glucose + D-Galactose 1-phosphate ⇌ Glucose-1-phosphate + UDP-galactose  (cytosol)
   Genes: k141_361_1160_2221
   MetaNetX MNXR105090

2. alpha-D-Glucose 1-phosphate 1,6-phosphomutase, EC 5.4.2.2, 2.7.5.1
   Glucose-1-phosphate ⇌ D-glucose-6-phosphate  (cytosol)
   Genes: k141_1047_3522_1918
   KEGG R08639; MetaNetX MNXR102548

3. alpha-D-glucose 1,6-phosphomutase, EC 5.4.2.2, 2.7.5.1
   Glucose-1-phosphate ⇌ beta-D-Glucose 6-phosphate  (cytosol)
   Genes: k141_1047_3522_1918

4. D-Ribose 1,5-phosphomutase, EC 5.4.2.2, 2.7.5.1
   Ribose 1-phosphate ⇌ ribose-5-phosphate  (cytosol)
   Genes: k141_1047_3522_1918
   MetaNetX MNXR106810

5. D-glucose 1-epimerase, EC 5.1.3.3
   D-Glucose ⇌ beta-D-Glucose  (cytosol)
   Genes: k141_630_1825_797

6. alpha-D-Hexose 1-phosphate 1,6-phosphomutase, EC 5.4.2.2, 2.7.5.1
   alpha-D-Hexose 1-phosphate ⇌ alpha-D-Hexose 6-phosphate  (cytosol)
   Genes: k141_1047_3522_1918
   KEGG R03319; MetaNetX MNXR108091

7. aldose-1-epimerase, EC 5.1.3.3
   beta D-Galactose ⇌ Galactose  (cytosol)
   Genes: k141_630_1825_797
   MetaNetX MNXR99987

8. D-Ribose 1,5-phosphomutase, EC 5.4.2.2, 2.7.5.1
   Ribose 1-phosphate ⇌ alpha-D-Ribose 5-phosphate  (cytosol)
   Genes: k141_1047_3522_1918

Genes: k141_361_1160_2221, k141_1047_3522_1918, k141_630_1825_797